L-arginine biosynthesis in Stakelama sediminis

Class: Amino-acid biosynthesis. Proteins placed by automatic annotation (unreviewed entries).

Sub-pathway: N(2)-acetyl-L-ornithine from L-glutamate
Step 1 of 4: amino-acid N-acetyltransferase (EC 2.3.1.1); glutamate N-acetyltransferase (EC 2.3.1.35). Genes: argJ (FHR23_002944, A0A840Z240)
  L-glutamate + acetyl-CoA = N-acetyl-L-glutamate + CoA + H(+) [RHEA:24292]
  N(2)-acetyl-L-ornithine + L-glutamate = N-acetyl-L-glutamate + L-ornithine [RHEA:15349]
Step 2 of 4: acetylglutamate kinase (EC 2.7.2.8). Genes: argB (FHR23_000626, A0A840YVZ8)
  N-acetyl-L-glutamate + ATP = N-acetyl-L-glutamyl 5-phosphate + ADP [RHEA:14629]
Step 3 of 4: N-acetyl-gamma-glutamyl-phosphate reductase (EC 1.2.1.38). Genes: argC (FHR23_001420, A0A840YY70)
  N-acetyl-L-glutamate 5-semialdehyde + phosphate + NADP(+) = N-acetyl-L-glutamyl 5-phosphate + NADPH + H(+) [RHEA:21588]
Step 4 of 4: acetylornithine transaminase (EC 2.6.1.11). Genes: argD (FHR23_003029, A0A840Z2N7)
  N(2)-acetyl-L-ornithine + 2-oxoglutarate = N-acetyl-L-glutamate 5-semialdehyde + L-glutamate [RHEA:18049]

Sub-pathway: carbamoyl phosphate from bicarbonate
Step 1 of 1: carbamoyl-phosphate synthase (glutamine-hydrolyzing) (EC 6.3.5.5). Genes: carA (FHR23_001890, A0A840YZK2)
  hydrogencarbonate + L-glutamine + 2 ATP + H2O = carbamoyl phosphate + L-glutamate + 2 ADP + phosphate + 2 H(+) [RHEA:18633]
  L-glutamine + H2O = L-glutamate + NH4(+) [RHEA:15889]
Step 1 of 1: carbamoyl-phosphate synthase (glutamine-hydrolyzing) (EC 6.3.5.5); carbamoyl-phosphate synthase (ammonia) (EC 6.3.4.16). Genes: carB (FHR23_001888, A0A840YZD2)
  hydrogencarbonate + L-glutamine + 2 ATP + H2O = carbamoyl phosphate + L-glutamate + 2 ADP + phosphate + 2 H(+) [RHEA:18633]
  hydrogencarbonate + NH4(+) + 2 ATP = carbamoyl phosphate + 2 ADP + phosphate + 2 H(+) [RHEA:18029]

Sub-pathway: L-arginine from L-ornithine and carbamoyl phosphate
Step 2 of 3: argininosuccinate synthase (EC 6.3.4.5). Genes: argG (FHR23_002147, A0A840Z094)
  L-citrulline + L-aspartate + ATP = 2-(N(omega)-L-arginino)succinate + AMP + diphosphate + H(+) [RHEA:10932]
Step 3 of 3: argininosuccinate lyase (EC 4.3.2.1). Genes: argH (FHR23_000956, A0A840YWX5)
  2-(N(omega)-L-arginino)succinate = fumarate + L-arginine [RHEA:24020]
